# Naratriptan Mechanism of Action Action Pathway (SMP0126991, PW128609)

Organism: Homo sapiens
Category: Metabolite Pathway / Drug Action

## Description
Triptans are a class of medications used in the treatment of migraine headaches. Triptans act as antimigraine agents by selectively binding to the serotonin receptors 5-HT1B and 5-HT1D. Triptan binding to the vascular 5-HT1B receptors leads to vasoconstriction of the cranial arteries, which painfully dilate during a migraine attack. Naratriptan is a selective 5-HT1B/1D receptor agonist and leads to vasoconstriction in the basilar artery and the blood vessels of the dura mater. It decreases peripheral nociception either by selective cranial vasoconstriction or an effect on trigeminovascular nerves. The blocking effect of sumatriptan indicated a peripheral effect on trigeminal vascular nerves in neurogenically mediated plasma extravasation. Naratriptan has only a weak affinity for 5-HT1A, 5-HT5A, and 5-HT7 receptors and no significant affinity or pharmacological activity at 5-HT2, 5-HT3 or 5-HT4 receptor subtypes or at alpha1-, alpha2-, or beta-adrenergic, dopamine1,; dopamine2; muscarinic, or benzodiazepine receptors. Three distinct pharmacological actions have been implicated in the antimigraine effect of the triptans: (1) stimulation of presynaptic 5-HT1D receptors, which serves to inhibit both dural vasodilation and inflammation; (2) direct inhibition of trigeminal nuclei cell excitability via 5-HT1B/1D receptor agonism in the brainstem and (3) vasoconstriction of meningeal, dural, cerebral or pial vessels as a result of vascular 5-HT1B receptor agonism.

## Proteins
Myosin light chain kinase, smooth muscle (MYLK, Q15746); 5-hydroxytryptamine receptor 1B (HTR1B, P28222); Guanine nucleotide-binding protein G(i) subunit alpha-1 (GNAI1, P63096); Guanine nucleotide-binding protein G(I)/G(S)/G(T) subunit beta-1 (GNB1, P62873); Adenylate cyclase type 5 (ADCY5, O95622); Myosin light chain 3 (MYL3, P08590); Voltage-dependent P/Q-type calcium channel subunit alpha-1A (CACNA1A, O00555); Voltage-dependent L-type calcium channel subunit beta-1 (CACNB1, Q02641); Voltage-dependent calcium channel subunit alpha-2/delta-2 (CACNA2D2, Q9NY47); Serine/threonine-protein phosphatase PP1-beta catalytic subunit (PPP1CB, P62140); Calmodulin-1 (CALM1, P0DP23); Calmodulin; Kinase

## Genes in the diagram
GNG2, PRKAR1A, PRKAR2A

## Compounds and other labels in the diagram
Activation; Adenosine triphosphate; Calcium; Magnesium; Manganese; Naratriptan; Protein kinase A; Pyrophosphate

## Reactions among these elements
1. Adenosine triphosphate => cAMP + Pyrophosphate; catalyst: Adenylyl cyclase complex (ADCY1, ADCY2, ADCY3, ADCY5, ADCY6, ADCY7, ADCY8, ADCY9, ADCY4)

## References
PMID 29126136, PMID 32119394, PMID 31985952, PMID 32809622, PMID 3417683, PMID 3357795, PMID 2789520, PMID 10198165, PMID 8575746, PMID 9160829, PMID 6385987, PMID 7925473, PMID 12508121, PMID 24482543